MapMan bin: Protein translocation > nucleus > nucleocytoplasmic transport > nuclear pore complex (NPC) > outer ring
Species: Cenchrus purpureus
Database: MapMan bin assignment (PLAZA 5.0)
Identifier: 23.5.1.1.1
Parent bin: Protein translocation > nucleus > nucleocytoplasmic transport > nuclear pore complex (NPC)
Child terms with annotated genes: Protein translocation > nucleus > nucleocytoplasmic transport > nuclear pore complex (NPC) > outer ring > scaffold nucleoporin (NUP160) (2); Protein translocation > nucleus > nucleocytoplasmic transport > nuclear pore complex (NPC) > outer ring > scaffold nucleoporin (ELYS) (2); Protein translocation > nucleus > nucleocytoplasmic transport > nuclear pore complex (NPC) > outer ring > scaffold nucleoporin (NUP107) (2); Protein translocation > nucleus > nucleocytoplasmic transport > nuclear pore complex (NPC) > outer ring > scaffold nucleoporin (NUP133) (2); Protein translocation > nucleus > nucleocytoplasmic transport > nuclear pore complex (NPC) > outer ring > scaffold nucleoporin (NUP96/MOS3) (7); Protein translocation > nucleus > nucleocytoplasmic transport > nuclear pore complex (NPC) > outer ring > scaffold nucleoporin (NUP75/85) (2); Protein translocation > nucleus > nucleocytoplasmic transport > nuclear pore complex (NPC) > outer ring > scaffold nucleoporin (NUP43) (2); Protein translocation > nucleus > nucleocytoplasmic transport > nuclear pore complex (NPC) > outer ring > scaffold nucleoporin (SEH1) (2); Protein translocation > nucleus > nucleocytoplasmic transport > nuclear pore complex (NPC) > outer ring > scaffold nucleoporin (ALADIN) (7); Protein translocation > nucleus > nucleocytoplasmic transport > nuclear pore complex (NPC) > outer ring > scaffold nucleoporin (RAE1) (6)

Protein translocation > nucleus > nucleocytoplasmic transport > nuclear pore complex (NPC) > outer ring > scaffold nucleoporin (NUP160) (2):
GWHGAORA015293 GWHGAORA058308

Protein translocation > nucleus > nucleocytoplasmic transport > nuclear pore complex (NPC) > outer ring > scaffold nucleoporin (ELYS) (2):
- GWHGAORA019553
- GWHGAORA051023

Protein translocation > nucleus > nucleocytoplasmic transport > nuclear pore complex (NPC) > outer ring > scaffold nucleoporin (NUP107) (2):
GWHGAORA000908, GWHGAORA043274

Protein translocation > nucleus > nucleocytoplasmic transport > nuclear pore complex (NPC) > outer ring > scaffold nucleoporin (NUP133) (2):
GWHGAORA026800, GWHGAORA055136

Protein translocation > nucleus > nucleocytoplasmic transport > nuclear pore complex (NPC) > outer ring > scaffold nucleoporin (NUP96/MOS3) (7):
- GWHGAORA026378
- GWHGAORA026387
- GWHGAORA026400
- GWHGAORA048999
- GWHGAORA054691
- GWHGAORA048771
- GWHGAORA006972

Protein translocation > nucleus > nucleocytoplasmic transport > nuclear pore complex (NPC) > outer ring > scaffold nucleoporin (NUP75/85) (2):
- GWHGAORA044780
- GWHGAORA031621

Protein translocation > nucleus > nucleocytoplasmic transport > nuclear pore complex (NPC) > outer ring > scaffold nucleoporin (NUP43) (2):
- GWHGAORA012447
- GWHGAORA036257

Protein translocation > nucleus > nucleocytoplasmic transport > nuclear pore complex (NPC) > outer ring > scaffold nucleoporin (SEH1) (2):
- GWHGAORA032401
- GWHGAORA043973

Protein translocation > nucleus > nucleocytoplasmic transport > nuclear pore complex (NPC) > outer ring > scaffold nucleoporin (ALADIN) (7):
- GWHGAORA005484
- GWHGAORA005485
- GWHGAORA005591
- GWHGAORA010909
- GWHGAORA010910
- GWHGAORA043013
- GWHGAORA043014

Protein translocation > nucleus > nucleocytoplasmic transport > nuclear pore complex (NPC) > outer ring > scaffold nucleoporin (RAE1) (6):
GWHGAORA003924, GWHGAORA038846, GWHGAORA003915, GWHGAORA032302, GWHGAORA044067, GWHGAORA032368
